Organism: Canis lupus familiaris
Source: Rat Genome Database Pathway Ontology annotations
Evidence codes: ISO sequence orthology

Genes annotated directly: ISO from SMPDB (27):
- ACHE (acetylcholinesterase)
- AGPAT1 (1-acylglycerol-3-phosphate O-acyltransferase 1)
- CDIPT (CDP-diacylglycerol--inositol 3-phosphatidyltransferase)
- CDS1 (CDP-diacylglycerol synthase 1)
- CHAT (choline O-acetyltransferase)
- CHKA (choline kinase alpha)
- CHPT1 (choline phosphotransferase 1)
- CRLS1 (cardiolipin synthase 1)
- DGKA (diacylglycerol kinase alpha)
- GDE1 (glycerophosphodiester phosphodiesterase 1)
- GPAM (glycerol-3-phosphate acyltransferase, mitochondrial)
- GPD1 (glycerol-3-phosphate dehydrogenase 1)
- GPD2 (glycerol-3-phosphate dehydrogenase 2)
- LYPLA1 (lysophospholipase 1)
- PCYT1A (phosphate cytidylyltransferase 1A, choline)
- PEMT (phosphatidylethanolamine N-methyltransferase)
- PGS1 (phosphatidylglycerophosphate synthase 1)
- PHOSPHO1 (phosphoethanolamine/phosphocholine phosphatase 1)
- PISD (phosphatidylserine decarboxylase)
- PLA2G15 (phospholipase A2 group XV)
- PLA2G2D (phospholipase A2 group IID)
- PLA2G4B (phospholipase A2, group IVB (cytosolic))
- PLD2 (phospholipase D2)
- PLPP1 (phospholipid phosphatase 1)
- PTDSS1 (phosphatidylserine synthase 1)
- PTDSS2 (phosphatidylserine synthase 2)
- PTPMT1 (protein tyrosine phosphatase mitochondrial 1)

Further genes annotated to more specific terms (30):
- AGPS (alkylglycerone phosphate synthase)
- AMBRA1 (autophagy and beclin 1 regulator 1)
- BECN1 (beclin 1)
- CEPT1 (choline/ethanolamine phosphotransferase 1)
- CYCS (cytochrome c, somatic)
- EGFR (epidermal growth factor receptor)
- ERBB2 (erb-b2 receptor tyrosine kinase 2)
- FIG4 (FIG4 phosphoinositide 5-phosphatase)
- GNPAT (glyceronephosphate O-acyltransferase)
- INPP4B (inositol polyphosphate-4-phosphatase type II B)
- INPP5D (inositol polyphosphate-5-phosphatase D)
- INPP5E (inositol polyphosphate-5-phosphatase E)
- LOC478277 (creatine kinase U-type, mitochondrial)
- NME4 (NME/NM23 nucleoside diphosphate kinase 4)
- PI4KA (phosphatidylinositol 4-kinase alpha)
- PIK3C2A (phosphatidylinositol-4-phosphate 3-kinase catalytic subunit type 2 alpha)
- PIK3C3 (phosphatidylinositol 3-kinase catalytic subunit type 3)
- PIK3CA (phosphatidylinositol-4,5-bisphosphate 3-kinase catalytic subunit alpha)
- PIK3CD (phosphatidylinositol-4,5-bisphosphate 3-kinase catalytic subunit delta)
- PIK3R1 (phosphoinositide-3-kinase regulatory subunit 1)
- PIK3R4 (phosphoinositide-3-kinase regulatory subunit 4)
- PIKFYVE (phosphoinositide kinase, FYVE-type zinc finger containing)
- PIP4K2A (phosphatidylinositol-5-phosphate 4-kinase type 2 alpha)
- PIP5K1A (phosphatidylinositol-4-phosphate 5-kinase type 1 alpha)
- PLCB1 (phospholipase C beta 1)
- PTEN (phosphatase and tensin homolog)
- SYNJ1 (synaptojanin 1)
- TAFAZZIN (tafazzin, phospholipid-lysophospholipid transacylase)
- TAMM41 (TAM41 mitochondrial translocator assembly and maintenance homolog)
- VAC14 (VAC14 component of PIKFYVE complex)

Pathway: glycerophospholipid metabolic pathway
Those metabolic reactions involved in the synthesis, utilization and/or degradation of glycerophospholipids, also known as phospholipids. They are key components of membranes and some are also involved in signaling.
Identifier: PW:0000354
Parent terms: is a lipid metabolic pathway
Child terms with annotated genes: phosphatidylglycerol metabolic pathway (8); plasmalogen metabolic pathway (5); phosphatidylinositol metabolic pathway (23)
